A KEGG organism pathway
Organism: Thiomicrorhabdus xiamenensis (Prokaryotes > Bacteria > other Gammaproteobacteria > Thiomicrorhabdus)
Projected from a reference pathway through KEGG orthologs, so not all of it need apply to this organism.

## Reaction sequence 1 (genes listed for only part of it)
(1) D-Glucose 1-phosphate => UDP-glucose. UTP + D-Glucose 1-phosphate <=> Diphosphate + UDP-glucose (R00289, EC 2.7.7.9). Catalysed by UTP--glucose-1-phosphate uridylyltransferase: galU (HQN79_09610).
(2) UDP-glucose => Amylose. Reaction R00292. No gene is listed for this step.
(3) From the substrate of step 1: D-Glucose 1-phosphate => ADP-glucose. ATP + D-Glucose 1-phosphate <=> Diphosphate + ADP-glucose (R00948, EC 2.7.7.27). Catalysed by glucose-1-phosphate adenylyltransferase: glgC (HQN79_10025).
(4) ADP-glucose => Amylose. ADP-glucose + Amylose <=> ADP + Amylose (R02421, EC 2.4.1.21). Catalysed by starch synthase: glgA (HQN79_10005).
(5) Amylose <=> Starch (R02110, EC 2.4.1.18). Catalysed by 1,4-alpha-glucan branching enzyme: glgB (HQN79_10010).

## Reaction sequence 2
(1) Starch => D-Glucose 1-phosphate. Starch + Orthophosphate <=> Amylose + D-Glucose 1-phosphate (R02111, EC 2.4.1.1). Catalysed by glycogen phosphorylase: HQN79_10000; 4-alpha-glucanotransferase: malQ (HQN79_10015).
(2) D-Glucose 1-phosphate <=> D-Glucose 6-phosphate (R08639, EC 5.4.2.2). Catalysed by phosphoglucomutase: HQN79_01730; phosphomannomutase / phosphoglucomutase: HQN79_09625.

## Further reactions
D-Glucose => D-Glucose 6-phosphate. ATP + D-Glucose <=> ADP + D-Glucose 6-phosphate (R00299, EC 2.7.1.2). Catalysed by glucokinase: glk (HQN79_03015).
D-Glucose 6-phosphate <=> D-Fructose 6-phosphate (R00771, EC 5.3.1.9). Catalysed by glucose-6-phosphate isomerase: pgi (HQN79_09615).
Maltose => D-Glucose + Amylose. Amylose + n D-Glucose <=> n Maltose (R05196, EC 2.4.1.25). Catalysed by 4-alpha-glucanotransferase: malQ.
UDP-glucose => Sucrose 6'-phosphate. UDP-glucose + D-Fructose 6-phosphate <=> UDP + Sucrose 6'-phosphate (R00766, EC 2.4.1.14). Catalysed by sucrose-phosphate synthase: HQN79_07950.
Sucrose 6'-phosphate => Sucrose. Sucrose 6'-phosphate + H2O <=> Sucrose + Orthophosphate (R00805, EC 3.1.3.24). Catalysed by sucrose-6-phosphatase: HQN79_07955.
D-Fructose => D-Fructose 6-phosphate. ATP + D-Fructose <=> ADP + D-Fructose 6-phosphate (R00760, EC 2.7.1.4). Catalysed by fructokinase: HQN79_05075, HQN79_07960.
Sucrose => D-Fructose + Amylose. Sucrose + Amylose <=> D-Fructose + Amylose (R01823, EC 2.4.1.4). Catalysed by amylosucrase: HQN79_07965.

The pathway described above: Starch and sucrose metabolism - Thiomicrorhabdus xiamenensis
KEGG pathway txa00500
Class: Metabolism > Carbohydrate metabolism

## Modules complete in this genome
Glycogen biosynthesis, glucose-1P => glycogen/starch (M00854)
